Phospholipid metabolism in Legionella maceachernii

Class: Lipid metabolism. Proteins placed by automatic annotation (unreviewed entries).

Member: acyl phosphate:glycerol-3-phosphate acyltransferase (EC 2.3.1.275). Genes: plsY (Lmac_2831, A0A0W0VWG3)
  an acyl phosphate + sn-glycerol 3-phosphate = a 1-acyl-sn-glycero-3-phosphate + phosphate [RHEA:34075]
Member: phosphate acyltransferase (EC 2.3.1.274). Genes: plsX (Lmac_0789, A0A0W0WBK8)
  a fatty acyl-[ACP] + phosphate = an acyl phosphate + holo-[ACP] [RHEA:42292]
